Organism: Avicennia marina
Source: MapMan bin assignment (PLAZA 5.0)

Genes assigned to this bin (13):
MSTRG.1290, MSTRG.21422, MSTRG.1738, MSTRG.75, MSTRG.11172, MSTRG.24303, MSTRG.25151, MSTRG.22786, MSTRG.9409, MSTRG.17551, MSTRG.8475, MSTRG.20429, MSTRG.20105

MapMan bin: Protein homeostasis > proteolysis > cysteine-type peptidase activities > C97-class peptidase (PPPDE)
Identifier: 19.4.1.7
Parent bin: Protein homeostasis > proteolysis > cysteine-type peptidase activities
